Organism: Oryza nivara
Source: OnivaraCyc enzyme list, placed on PMN pathways by enzyme name (computationally predicted pathway/genome database)

Reaction steps:
1. a (2R,3S,4S)-leucoanthocyanidin + 2-oxoglutarate + dioxygen => a (4S)- 2,3-dehydroflavan-3,4-diol + succinate + CO2 + H2O (EC 1.14.20.4)
   enzyme: anthocyanidin synthase, encoded by ONIVA02G24950, ONIVA11G11680, ONIVA06G25470
2. a (4S)- 2,3-dehydroflavan-3,4-diol + H+ => an anthocyanidin with a 3-hydroxy group + H2O (spontaneous)
3. UDP-α-D-glucose + an anthocyanidin with a 3-hydroxy group => an anthocyanidin-3-O-β-D-glucoside + UDP + H+ (EC 2.4.1.115)
   enzyme: anthocyanidin 3-O-glucosyltransferase, encoded by ONIVA06G06850, ONIVA12G15880, ONIVA11G12470, ONIVA11G12480, ONIVA09G01560, ONIVA03G42210, ONIVA08G14950, ONIVA08G08650, ONIVA07G15370, ONIVA07G14010

Genes (13): ONIVA02G24950, ONIVA11G11680, ONIVA06G25470, ONIVA06G06850, ONIVA12G15880, ONIVA11G12470, ONIVA11G12480, ONIVA09G01560, ONIVA03G42210, ONIVA08G14950, ONIVA08G08650, ONIVA07G15370, ONIVA07G14010

This is the pathway anthocyanin biosynthesis

Identifier: PWY-5125
Synonyms: cyanidin 3-O-glucoside biosynthesis
Pathway class: Anthocyanin Biosynthesis
Linked pathways: leucopelargonidin and leucocyanidin biosynthesis; (2R,3S,4S)-leucopelargonidin -> leucopelargonidin and leucocyanidin biosynthesis; (2R,3S,4S)-leucocyanidin -> leucopelargonidin and leucocyanidin biosynthesis
Evidence in the reference record: experimental
References: PMID 11130659, 14561507, 16084717, 15282635, 12828368, 11960739, 11820759, 14552794, 16106293, 11796114, 16494872, 10074715, 11316805, 12240335, 15647808, 15807784, 8819318, 11743081, 3970546, 16464150, 15882656, 12586894, 10938372, 14675436, 11117881, 12789508, 15860424

Summary (from the reference record of this pathway):
General background: Anthocyanins are water-soluble, secondary plant products that constitute a major subgroup (about 15 to 20%) of flavonoids. Almost all vascular plants possess basic anthocyanins such as pelargonidin-3-O-glucoside and cyaniding-3-O-glucoside (this pathway) responsible for the red to magenta coloration of flowers and fruits and delphinidin-3-O-glucoside (anthocyanin biosynthesis (delphinidin 3-O-glucoside)) introducing blue tones to the floral organs of plants [PMID 11130659]. Anthocyanins play important roles as pigments of flowers and fruits in numerous plants across the plant kingdom to attract insects for pollination and act as protectants against UV-B irradiation [PMID 14561507]. They also exhibit anti-oxidant activities and therefore may serve as potential anticancer [PMID 16084717] and anti-arteriosclerosis compounds in human health [PMID 15282635] [PMID 12828368] [PMID 11960739]. Anthocyanines constitute biological active metabolites that also modulate inter-species relationships being intimately connected with the co-existence of plants with, e.g. insects, mammals, and birds [PMID 11820759]. About the pathway: Enzymes: The crucial step in this pathway is the oxidation of leucoanthocyanidins to generate respective cyanidins. Despite of intensive research over the last years (e.g. [PMID 14552794] [PMID 16106293]) this enzymatic step is still not completely understood and requires further study. Anthocyanidin synthase (ANS), a 2-oxoglutarate iron-dependent oxygenase, catalyzes the penultimate step in the biosynthesis of the anthocyanin class of flavonoids [PMID 11796114]. Anthocyanidin synthase catalyzes the in vitro conversion of leucoanthocyanidins to dihydroflavonol and flavonol intermediates (cis- and trans-isoforms) and to a minor degree anthocyanidins. In addition, (+)-catechin was found to be accepted by the ANS forming a 4,4-dimer of the oxidized (+)-catechin [PMID 16494872]. The formation of colored anthocyanidins such as pelargonidin and cyanidin from colorless leucoanthocyanidins (leucopelargonidin, leucocyanidin) was detected by the ANS-catalyzed reaction in the presence of ferrous ion, 2-oxoglutarate and ascorbate, being followed by acidification with HCI [PMID 10074715]. It has been shown that recombinant ANSs from several model plant species, snapdragon, petunia, torenia, and maize, catalyze the formation of anthocyanidins in vitro through a 2-oxoglutarate-dependent oxidation of corresponding leucoanthocyanidins [PMID 11316805]. Assuming that the site of initial oxidation is the same for anthocyanidin and dihydroflavonol formation, evidence is presented for initial oxidation at the C-3 position of the flavonoid C-ring and for two bifurcating steps during catalysis by anthocyanidin synthase [PMID 12240335]. It is assumed that the anthocyanidin synthase proceeds via stereospecific hydroxylation at the C-3 atom of the leucocyanidins which furthermore spontaneously dehydrate and finally form stable isomers, i.e. anthocyanidin pseudobase (3-flaven-2,3-diol). The other enzyme of the pathway, UDPG: flavonoid 3-O-glucosyltransferase (3-UGT) is considered as a final enzyme necessary for producing the earliest stable anthocyanin molecules in plant cells. Glucosylation is one of the most prominent modifications of compounds involved in plant secondary metabolism and often represents final steps within a pathway [PMID 15647808]. Flavonoid 3-O-glucosyltransferases catalyzing red to magenta colored anthocyanins have been identified in many plant genera such as Arabidopsis [PMID 15807784] and Gentiana [PMID 8819318]. Regulation: The flavonoid biosynthetic pathway belongs to one of the most intensely studied areas of plant secondary metabolism [PMID 11743081] and provides probably the best-investigated regulatory system in plants [PMID 15860424]. It has long been suggested that enzymes involved in the phenylpropanoid and flavonoid pathweay form multienzyme complexes that channel substrates towards required metabolic routes and entail a complex regulation [PMID 3970546]. Anthocyanin and proanthocyanin biosynthesis is basically regulated by transcription factors with MYB or helix-loop-helix (HLH) domains and a WD40 protein. Those proteins are able to mutually interact in response to the demand of the plant resulting in the activation of corresponding structural pigmentation genes [PMID 16464150] [PMID 15882656] [PMID 12586894]. Little is known so far what regulates the regulators, but light and plant hormones have been established to be central to the expression of anthocyanin biosynthetic genes [PMID 16464150]. Transport: Anthocyanins are known to be accumulated in vacuoles where the acidic environment finally causes the alteration from colorless to colored pigments. A growing body of evidence specifies that flavonoid synthesis takes place in the cytoplasm indicating that a transport step is involved in the overall biosynthesis scheme [PMID 16464150]. Genes encoding glutathione S-transferases (GST's) linked to the sequestration of anthocyanins into the tonoplast have been found in Petunia (AN9) [PMID 10938372], carnation [PMID 12789508] and Arabidopsis (TT19) [PMID 14675436]. Besides transporters that bind to certain anthocyanins and carry them to the vacuole special intravacuolar bodies, i.e. anthocyanic vacuolar inclusions (AVIs) have been found to be involved in the transport and/or accumulation of anthocyanins. They appear to serve as anthocyanin traps concentrating the pigments (preferentially anthocyanidin 3,5-diglycosides) to a proteinaceous matrix [PMID 11117881].
